Organism: Helianthus annuus
Source: MapMan bin assignment (PLAZA 5.0)

CDP-ethanolamine pathway (11):
HanXRQChr02g0036491, HanXRQChr03g0067211, HanXRQChr05g0131911, HanXRQChr05g0140591, HanXRQChr09g0242321, HanXRQChr10g0286531, HanXRQChr10g0293251, HanXRQChr11g0321311, HanXRQChr11g0342141, HanXRQChr12g0359291, HanXRQChr15g0464641

Extramitochondrial phosphatidylserine decarboxylation pathway (2):
HanXRQChr03g0065791, HanXRQChr11g0337651

Mitochondrial phosphatidylserine decarboxylation pathway (9):
HanXRQChr02g0036591, HanXRQChr02g0036871, HanXRQChr02g0041141, HanXRQChr04g0101791, HanXRQChr05g0144311, HanXRQChr10g0309781, HanXRQChr13g0402341, HanXRQChr14g0453051, HanXRQChr16g0510961

Acyltransferase (5):
HanXRQChr04g0122151, HanXRQChr09g0268531, HanXRQChr06g0169291, HanXRQChr16g0523541, HanXRQChr02g0040241

MapMan bin: Lipid metabolism > glycerolipid biosynthesis > phosphatidylethanolamine
Identifier: 5.2.4
Parent bin: Lipid metabolism > glycerolipid biosynthesis
Child terms with annotated genes: Lipid metabolism > glycerolipid biosynthesis > phosphatidylethanolamine > CDP-ethanolamine pathway (11); Lipid metabolism > glycerolipid biosynthesis > phosphatidylethanolamine > extramitochondrial phosphatidylserine decarboxylation pathway (2); Lipid metabolism > glycerolipid biosynthesis > phosphatidylethanolamine > mitochondrial phosphatidylserine decarboxylation pathway (9); Lipid metabolism > glycerolipid biosynthesis > phosphatidylethanolamine > lyso-phosphatidylethanolamine acyltransferase (LPEAT) (5)
